Trehalose biosynthesis in Legionella quinlivanii

Class: Glycan biosynthesis. Proteins placed by automatic annotation (unreviewed entries).

Other members. Genes: treZ (Lqui_0101, A0A0W0Y6S6)
